Pathway: Aminobenzoate degradation - Enterobacter chengduensis
KEGG pathway echg00627
Organism: Enterobacter chengduensis (Prokaryotes > Bacteria > Enterobacteria > Enterobacter)
Derived from the reference map by orthology, which does not show that the pathway is active here.
Class: Metabolism > Xenobiotics biodegradation and metabolism

[Reactions]
Benzoyl phosphate => Benzoate. Benzoyl phosphate + H2O <=> Benzoate + Orthophosphate (R01421, EC 3.6.1.7). Catalysed by acylphosphatase: FY206_09065.
4-Hydroxyphenylglyoxylate => 4-Hydroxybenzaldehyde. 4-Hydroxyphenylglyoxylate <=> 4-Hydroxybenzaldehyde + CO2 (R02672, EC 4.1.1.7). Catalysed by benzoylformate decarboxylase: FY206_06955.
alpha-Oxo-benzeneacetic acid => Benzaldehyde. alpha-Oxo-benzeneacetic acid <=> Benzaldehyde + CO2 (R01764, EC 4.1.1.7). Catalysed by benzoylformate decarboxylase: FY206_06955.
Phenol => 4-Hydroxybenzoate. 4-Hydroxybenzoate <=> Phenol + CO2 (R01238, EC 4.1.1.61). Catalysed by vanillate/4-hydroxybenzoate decarboxylase subunit C: FY206_19465; flavin prenyltransferase: FY206_17300, FY206_19470; vanillate/4-hydroxybenzoate decarboxylase subunit D: FY206_19460.
Crotonoyl-CoA => (S)-3-Hydroxybutanoyl-CoA. (S)-3-Hydroxybutanoyl-CoA <=> Crotonoyl-CoA + H2O (R03026, EC 4.2.1.17). Catalysed by enoyl-CoA hydratase: FY206_11735.
Gallate => 1,2,3-Trihydroxybenzene. Gallate <=> 1,2,3-Trihydroxybenzene + CO2 (R03247, EC 4.1.1.59). Catalysed by gallate decarboxylase subunit C: FY206_12660.
